EMBL GEMs Chitinophaga terrae Kim and Jung 2007 DSM 23920: Fructose and mannose metabolism
Organism: Chitinophaga terrae Kim and Jung 2007 DSM 23920
3 reactions and 4 genes.
The model file names no subsystems; reactions are grouped by the subsystem or pathway that their identifiers have in BiGG, VMH, KEGG or MetaCyc, so a group may be only a fragment of its pathway.

- GTP + H+ + D-Mannose 1-phosphate → GDP-D-mannose + Diphosphate in the cytosol. Mannose 1 phosphate guanylyltransferase (EC 2.7.7.13), encoded by WP_089758457.1 or WP_089759521.1.
- H+ [extracellular space] + L-Rhamnose [extracellular space] → H+ [cytosol] + L-Rhamnose [cytosol]. L-rhamnose transport via proton symport, encoded by WP_089761282.1.
- NAD+ + D-Sorbitol → D-Fructose + H+ + NADH in the cytosol. D sorbitol dehydrogenase  D fructose producing (EC 1.1.1.15), encoded by WP_089762757.1.

Genes: WP_089758457.1, WP_089759521.1, WP_089761282.1, WP_089762757.1